Pathway: Butanoate metabolism - Paenibacillus thiaminolyticus
KEGG pathway pthi00650
Organism: Paenibacillus thiaminolyticus (Prokaryotes > Bacteria > Bacilli > Paenibacillus)
Derived from the reference map by orthology, which does not show that the pathway is active here.
Only part of this genome's gene assignments is listed here.
Class: Metabolism > Carbohydrate metabolism

## Reactions
* Acetyl-CoA <=> Acetoacetyl-CoA. 2 Acetyl-CoA <=> CoA + Acetoacetyl-CoA (R00238, EC 2.3.1.9). Catalysed by acetyl-CoA C-acetyltransferase: NDS46_06520, NDS46_13805.
* (S)-3-Hydroxy-3-methylglutaryl-CoA => Acetoacetate + Acetyl-CoA. (S)-3-Hydroxy-3-methylglutaryl-CoA <=> Acetyl-CoA + Acetoacetate (R01360, EC 4.1.3.4). Catalysed by hydroxymethylglutaryl-CoA lyase: NDS46_14905.
* Succinate semialdehyde => Succinate. Succinate semialdehyde + NAD+ + H2O <=> Succinate + NADH + H+ (R00713, EC 1.2.1.16). Catalysed by succinate-semialdehyde dehydrogenase / glutarate-semialdehyde dehydrogenase: NDS46_05010.
* Succinate semialdehyde => Succinate. Succinate semialdehyde + NADP+ + H2O <=> Succinate + NADPH + H+ (R00714, EC 1.2.1.16, 1.2.1.79). Catalysed by succinate-semialdehyde dehydrogenase / glutarate-semialdehyde dehydrogenase: NDS46_05010.
* Acetoacetate <=> Acetoacetyl-CoA. Succinyl-CoA + Acetoacetate <=> Succinate + Acetoacetyl-CoA (R00410, EC 2.8.3.5). Catalysed by 3-oxoacid CoA-transferase subunit A: NDS46_13790; 3-oxoacid CoA-transferase subunit B: NDS46_13795.
* Succinate <=> Fumarate. Quinone + Succinate <=> Hydroquinone + Fumarate (R02164, EC 1.3.5.1). Catalysed by succinate dehydrogenase flavoprotein subunit: sdhA (NDS46_06950); succinate dehydrogenase iron-sulfur subunit: sdhB (NDS46_06955); succinate dehydrogenase cytochrome b subunit: NDS46_06945.
* Pyruvate => Acetyl-CoA. Acetyl-CoA + Formate <=> CoA + Pyruvate (R00212, EC 2.3.1.54). Catalysed by formate C-acetyltransferase: pflB (NDS46_18795).
* Pyruvate => (S)-2-Acetolactate. (S)-2-Acetolactate + CO2 <=> 2 Pyruvate (R00226, EC 2.2.1.6). Catalysed by acetolactate synthase I/II/III large subunit: NDS46_14735, ilvB (NDS46_22975); acetolactate synthase I/III small subunit: ilvN (NDS46_22970).
* (R)-Acetoin <=> (R,R)-Butane-2,3-diol. (R,R)-Butane-2,3-diol + NAD+ <=> (R)-Acetoin + NADH + H+ (R02946, EC 1.1.1.4). Catalysed by (R,R)-butanediol dehydrogenase / meso-butanediol dehydrogenase / diacetyl reductase: NDS46_04505.
* Diacetyl => (R)-Acetoin. (R)-Acetoin + NAD+ <=> Diacetyl + NADH + H+ (R02855, EC 1.1.1.303). Catalysed by (R,R)-butanediol dehydrogenase / meso-butanediol dehydrogenase / diacetyl reductase: NDS46_04505.
* Pyruvate => Acetyl-CoA. 2 Reduced ferredoxin + Acetyl-CoA + CO2 + 2 H+ <=> 2 Oxidized ferredoxin + Pyruvate + CoA (R01196, EC 1.2.7.1, 1.2.7.11). Catalysed by pyruvate ferredoxin oxidoreductase alpha subunit: NDS46_08315; pyruvate ferredoxin oxidoreductase gamma subunit: NDS46_08310; 2-oxoglutarate/2-oxoacid ferredoxin oxidoreductase subunit alpha: NDS46_11110; 2-oxoglutarate/2-oxoacid ferredoxin oxidoreductase subunit beta: NDS46_11115.
* Butanal => Butanoyl-CoA. Butanal + CoA + NAD+ <=> Butanoyl-CoA + NADH + H+ (R01172, EC 1.2.1.10). Catalysed by acetaldehyde dehydrogenase (acetylating): NDS46_14810, NDS46_24730; acetaldehyde dehydrogenase / alcohol dehydrogenase: adhE (NDS46_18800).
* Crotonoyl-CoA <=> (S)-3-Hydroxybutanoyl-CoA. (S)-3-Hydroxybutanoyl-CoA <=> Crotonoyl-CoA + H2O (R03026, EC 4.2.1.150, 4.2.1.17). Catalysed by enoyl-CoA hydratase: NDS46_05035; short-chain-enoyl-CoA hydratase: NDS46_14900.
* (S)-3-Hydroxybutanoyl-CoA <=> Acetoacetyl-CoA. (S)-3-Hydroxybutanoyl-CoA + NAD+ <=> Acetoacetyl-CoA + NADH + H+ (R01975, EC 1.1.1.35). Catalysed by 3-hydroxyacyl-CoA dehydrogenase: NDS46_05125.
* (S)-3-Hydroxybutanoyl-CoA <=> Acetoacetyl-CoA. (S)-3-Hydroxybutanoyl-CoA + NADP+ <=> Acetoacetyl-CoA + NADPH + H+ (R01976, EC 1.1.1.157). Catalysed by 3-hydroxybutyryl-CoA dehydrogenase: NDS46_05045, NDS46_05050, NDS46_10200, NDS46_14255, NDS46_17580.
* 2-Hydroxyglutarate <=> 2-Hydroxyglutaryl-CoA. Acetyl-CoA + 2-Hydroxyglutarate <=> Acetate + 2-Hydroxyglutaryl-CoA (R04000, EC 2.8.3.12). Catalysed by glutaconate CoA-transferase, subunit A: NDS46_05375; glutaconate CoA-transferase, subunit B: NDS46_05380.
* meso-2,3-Butanediol <=> (S)-Acetoin. meso-2,3-Butanediol + NAD+ <=> (S)-Acetoin + NADH + H+ (R10504, EC 1.1.1.-). Catalysed by (R,R)-butanediol dehydrogenase / meso-butanediol dehydrogenase / diacetyl reductase: NDS46_04505.
